MapMan bin: Protein translocation > nucleus > nucleocytoplasmic transport > cargo receptor activities > export karyopherin (XPO3/XPOT)
Species: Solanum tuberosum
Database: MapMan bin assignment (PLAZA 5.0)
Identifier: 23.5.1.2.11
Parent bin: Protein translocation > nucleus > nucleocytoplasmic transport > cargo receptor activities

Genes assigned to this bin (1):
- LOC102596289 (exportin-T)
